AGORA2 Coprococcus catus GD 7: Nucleotide interconversion
Organism: Coprococcus catus GD 7
49 reactions and 43 genes.

- ATP + Deoxycytidine <-> ADP + dCMP + H+ in the cytosol. deoxycytidine kinase (EC 2.7.1.74), no gene assigned.
- ATP + dCMP <-> ADP + dCDP in the cytosol. Cytidylate Kinase (dCMP) (EC 2.7.4.13, 2.7.4.14, 2.7.4.25), encoded by g.3102.peg.373 or g.3102.peg.68 or g.3102.peg.326 or g.3102.peg.486.
- AMP + dCTP <-> ADP + dCDP in the cytosol. adenylate kinase (dCTP), encoded by 717962.3.1223_17.peg.
- AMP + ATP <-> 2 ADP in the cytosol. Adenylate Kinase (EC 2.7.4.3), encoded by 717962.3.1223_17.peg.
- AMP + dTTP <-> ADP + dTDP in the cytosol. adenylate kinase (dTTP), encoded by 717962.3.1223_17.peg.
- AMP + GTP <-> ADP + GDP in the cytosol. Adentylate Kinase (GTP) (EC 2.7.4.10, 2.7.4.4), encoded by 717962.3.1223_17.peg.
- ATP -> 3,5-cyclic AMP(1-) + Diphosphate in the cytosol. Adenylate Cyclase (EC 4.6.1.1), encoded by g.3102.peg.2975 or g.3102.peg.2975.
- L-aspartate + GTP + IMP -> N6-(1,2-Dicarboxyethyl)-AMP + GDP + 2 H+ + phosphate in the cytosol. Adenylosuccinate Synthase (EC 6.3.4.4), encoded by 717962.3.1302.peg.
- H2O + adenosine 3,5-bismonophosphate(4-) -> AMP + phosphate in the cytosol. 3, 5-Bisphosphate Nucleotidase (EC 3.1.3.7, 3.1.3.97), no gene assigned.
- ATP + Ammonium + UTP -> ADP + CTP + 2 H+ + phosphate in the cytosol. CTP Synthase (NH3) (EC 6.3.4.2), encoded by g.3102.peg.63 or g.3102.peg.1133.
- AMP + CTP <-> ADP + CDP in the cytosol. adenylate kinase (CTP), encoded by 717962.3.1223_17.peg.
- ATP + CMP <-> ADP + CDP in the cytosol. Cytidylate Kinase (CMP) (EC 2.7.4.14, 2.7.4.25), encoded by g.3102.peg.373 or g.3102.peg.326 or g.3102.peg.68 or g.3102.peg.486.
- CTP + Reduced thioredoxin -> dCTP + H2O + Oxidized thioredoxin in the cytosol. ribonucleoside-triphosphate reductase (CTP) (EC 1.17.4.2), encoded by g.3102.peg.1997 or g.3102.peg.1406 or g.3102.peg.58 or g.3102.peg.71.
- ATP + Cytidine -> ADP + CMP + H+ in the cytosol. ATPcytidine 5-Phosphotransferase (EC 2.7.1.213, 2.7.1.48), encoded by g.3102.peg.901.
- Cytidine + GTP -> CMP + GDP + H+ in the cytosol. cytidine kinase (GTP) (EC 2.7.1.213, 2.7.1.48), encoded by g.3102.peg.901.
- Cytidine + ITP(3-) -> CMP + H+ + IDP(3-) in the cytosol. ITPcytidine 5-phosphotransferase (EC 2.7.4.14), encoded by g.3102.peg.373 or g.3102.peg.486 or g.3102.peg.68 or g.3102.peg.326.
- Cytidine + UTP -> CMP + H+ + UDP in the cytosol. UTPcytidine 5-phosphotransferase (EC 2.7.1.48), encoded by g.3102.peg.901.
- ATP + dGMP <-> ADP + dGDP in the cytosol. Deoxyguanylate Kinase (dGMP:ATP) (EC 2.7.4.12, 2.7.4.13, 2.7.4.8), encoded by (g.3102.peg.1605 or g.3102.peg.1175 or g.3102.peg.2193) or (g.3102.peg.1605 or g.3102.peg.2193 or g.3102.peg.1175).
- AMP + dGTP <-> ADP + dGDP in the cytosol. adenylate kinase (dGTP), encoded by 717962.3.1223_17.peg.
- Deoxyuridine + phosphate <-> 2-Deoxy-D-ribose 1-phosphate + uracil in the cytosol. Deoxyuridine Phosphorylase (EC 2.4.2.1, 2.4.2.2, 2.4.2.3, 2.4.2.4), encoded by g.3102.peg.1228.
- H2O + IMP + NAD+ -> H+ + NADH + Xanthosine 5-phosphate in the cytosol. IMP Dehydrogenase (EC 1.1.1.205), encoded by 717962.3.2982_19.peg or 717962.3.3056_19.peg.
- ATP + L-glutamine + H2O + Xanthosine 5-phosphate -> AMP + L-glutamate + GMP + 2 H+ + Diphosphate in the cytosol. GMP Synthase (EC 6.3.5.2), encoded by 717962.3.1935_17.peg.
- ATP + GMP <-> ADP + GDP in the cytosol. Guanylate Kinase (GMP:ATP) (EC 2.7.4.8), encoded by (g.3102.peg.1605 or g.3102.peg.2193 or g.3102.peg.1175) or (g.3102.peg.1605 or g.3102.peg.2193 or g.3102.peg.1175).
- dATP + GMP <-> dADP + GDP in the cytosol. guanylate kinase (GMPdATP) (EC 2.7.4.8), encoded by g.3102.peg.2193 or g.3102.peg.1175 or g.3102.peg.1605.
- AMP + dATP <-> ADP + dADP in the cytosol. adenylate kinase (dATP), encoded by 717962.3.1223_17.peg.
- ATP + dAMP(2-) <-> ADP + dADP in the cytosol. ATP:AMP Phosphotransferase Ec:2.7.4.11, encoded by g.3102.peg.344.
- GMP + H2O -> Guanosine + phosphate in the cytosol. 5-Nucleotidase (GMP) (EC 3.1.3.5), encoded by g.3102.peg.2647.
- Guanosine + H2O + H+ <-> Ammonium + xanthosine in the cytosol. Guanosine Aminohydrolase (EC 3.5.4.15), encoded by g.3102.peg.218.
- phosphate + xanthosine <-> alpha-D-Ribose 1-phosphate + Xanthine in the cytosol. Purine-Nucleoside Phosphorylase (Xanthosine) (EC 2.4.2.-, 2.4.2.1), encoded by g.3102.peg.1228.
- Adenosine + phosphate <-> Adenine + alpha-D-Ribose 1-phosphate in the cytosol. Purine-Nucleoside Phosphorylase (Adenosine) (EC 2.4.2.1), encoded by g.3102.peg.1228.
- Adenine + H2O + H+ -> Hypoxanthine + Ammonium in the cytosol. adenine deaminase (EC 3.5.4.2), encoded by g.3102.peg.1093 or g.3102.peg.2079.
- H2O + Hypoxanthine + NAD+ -> H+ + NADH + Xanthine in the cytosol. hypoxanthine dehydrogenase (EC 1.17.1.4), encoded by (g.3102.peg.136 or g.3102.peg.1200 or g.3102.peg.1537) or (g.3102.peg.1678 or g.3102.peg.1206) or (g.3102.peg.1330 or g.3102.peg.1785).
- H2O + Xanthosine 5-phosphate -> phosphate + xanthosine in the cytosol. 5-Nucleotidase (XMP) (EC 3.1.3.5), encoded by g.3102.peg.2647.
- dAMP(2-) + H2O -> 2-deoxyadenosine + phosphate in the cytosol. 5-Nucleotidase (dAMP) (EC 3.1.3.5, 3.1.3.89), encoded by g.3102.peg.2647.
- AMP + H2O -> Adenosine + phosphate in the cytosol. 5-Nucleotidase (AMP) (EC 3.1.3.5), encoded by g.3102.peg.2647.
- Adenosine + ATP -> ADP + AMP + H+ in the cytosol. Adenosine Kinase (EC 2.7.1.20, 2.7.1.74), encoded by g.3102.peg.770.
- dGMP + H2O -> Deoxyguanosine + phosphate in the cytosol. 5-Nucleotidase (dGMP) (EC 3.1.3.5, 3.1.3.89), encoded by g.3102.peg.2647.
- ATP + Reduced thioredoxin -> dATP + H2O + Oxidized thioredoxin in the cytosol. ribonucleoside-triphosphate reductase (ATP) (EC 1.17.4.2), encoded by g.3102.peg.1406 or g.3102.peg.1997 or g.3102.peg.58 or g.3102.peg.71.
- GTP + Reduced thioredoxin -> dGTP + H2O + Oxidized thioredoxin in the cytosol. ribonucleoside-triphosphate reductase (GTP) (EC 1.17.4.2), encoded by g.3102.peg.71 or g.3102.peg.58 or g.3102.peg.1997 or g.3102.peg.1406.
- dGTP + H2O -> Deoxyguanosine + triphosphate(5-) in the cytosol. Nucleoside triphosphate tripolyhydrolase (EC 3.1.5.1), encoded by g.3102.peg.779.
- AMP + triphosphate(5-) <-> ADP + Diphosphate in the cytosol. adenylate kinase (Inorganic triphosphate) (EC 2.7.4.3), encoded by g.3102.peg.344.
- Reduced thioredoxin + UTP -> dUTP + H2O + Oxidized thioredoxin in the cytosol. ribonucleoside-triphosphate reductase (UTP) (EC 1.17.4.2), encoded by g.3102.peg.58 or g.3102.peg.1406 or g.3102.peg.1997 or g.3102.peg.71.
- AMP + dUTP <-> ADP + dUDP in the cytosol. adenylate kinase (dUTP), encoded by 717962.3.1223_17.peg.
- ATP + dUMP <-> ADP + dUDP in the cytosol. ATP:dUMP Phosphotransferase (EC 3.2.1.18), encoded by (g.3102.peg.2762 or g.3102.peg.2880) or (g.3102.peg.1605 or g.3102.peg.2193 or g.3102.peg.1175).
- ATP + H+ + sulfate -> 5-adenylyl sulfate(2-) + Diphosphate in the cytosol. Sulfate Adenylyltransferase (EC 2.7.7.4), encoded by 717962.3.2850_4.peg or 717962.3.2851_11.peg.
- dUMP + 5,10-Methylenetetrahydrofolate -> 7,8-Dihydrofolate + dTMP in the cytosol. Thymidylate Synthase (EC 2.1.1.45), encoded by 717962.3.2393_20.peg.
- ATP + dTMP -> ADP + dTDP in the cytosol. DTMP Kinase (EC 2.7.4.12, 2.7.4.13, 2.7.4.9), encoded by g.3102.peg.1106.
- ATP + UMP <-> ADP + UDP in the cytosol. UMP Kinase (EC 2.7.4.14, 2.7.4.22, 2.7.4.4), encoded by 717962.3.peg.2867 or 717962.3.peg.2868.
- AMP + UTP <-> ADP + UDP in the cytosol. Uridine triphosphate:AMP phosphotransferase (EC 2.7.4.10), encoded by 717962.3.1223_17.peg.